Nicotinate and nicotinamide metabolism - Arthrobacter jiangjiafuii
KEGG pathway ajg00760
Organism: Arthrobacter jiangjiafuii (Prokaryotes > Bacteria > Actinomycetota > Arthrobacter)
Genes are placed on KEGG's reference pathway by orthology. The organism may not use every step.
Class: Metabolism > Metabolism of cofactors and vitamins

Reactions
* Nicotinate D-ribonucleotide <=> Deamino-NAD+. ATP + Nicotinate D-ribonucleotide <=> Diphosphate + Deamino-NAD+ (R03005, EC 2.7.7.1, 2.7.7.18). Catalysed by nicotinate-nucleotide adenylyltransferase: nadD (KKR91_10710); HTH-type transcriptional regulator, transcriptional repressor of NAD biosynthesis genes: KKR91_02555.
* Deamino-NAD+ => NAD+. ATP + Deamino-NAD+ + Ammonia <=> AMP + Diphosphate + NAD+ (R00189, EC 6.3.1.5). Catalysed by NAD+ synthase: nadE (KKR91_00795).
* Blue pigment => 3,3'-Bipyridine-2,2',5,5',6,6'-hexol. 3,3'-Bipyridine-2,2',5,5',6,6'-hexol + NAD+ <=> Blue pigment + NADH + H+ (R10131, EC 1.1.1.328). Catalysed by nicotine blue oxidoreductase: KKR91_14055.
* Blue pigment => 3,3'-Bipyridine-2,2',5,5',6,6'-hexol. 3,3'-Bipyridine-2,2',5,5',6,6'-hexol + NADP+ <=> Blue pigment + NADPH + H+ (R10132, EC 1.1.1.328). Catalysed by nicotine blue oxidoreductase: KKR91_14055.
* Succinate semialdehyde => Succinate. Succinate semialdehyde + NAD+ + H2O <=> Succinate + NADH + H+ (R00713, EC 1.2.1.16). Catalysed by succinate-semialdehyde dehydrogenase / glutarate-semialdehyde dehydrogenase: KKR91_04890, KKR91_15730.
* Succinate semialdehyde => Succinate. Succinate semialdehyde + NADP+ + H2O <=> Succinate + NADPH + H+ (R00714, EC 1.2.1.16, 1.2.1.79). Catalysed by succinate-semialdehyde dehydrogenase / glutarate-semialdehyde dehydrogenase: KKR91_04890, KKR91_15730.
* Nicotinate D-ribonucleotide <=> Nicotinate. Nicotinate D-ribonucleotide + Diphosphate + ADP + Orthophosphate <=> Nicotinate + 5-Phospho-alpha-D-ribose 1-diphosphate + ATP + H2O + H+ (R01724, EC 6.3.4.21). Catalysed by nicotinate phosphoribosyltransferase: KKR91_11810.
* Nicotinate D-ribonucleotide => Nicotinate D-ribonucleoside. Nicotinate D-ribonucleotide + H2O <=> Nicotinate D-ribonucleoside + Orthophosphate (R03346, EC 3.1.3.5). Catalysed by 5'-nucleotidase: KKR91_15415; 5'-nucleotidase: KKR91_00810.
* Nicotinate D-ribonucleoside <=> Nicotinate. Nicotinate D-ribonucleoside + Orthophosphate <=> Nicotinate + alpha-D-Ribose 1-phosphate + H+ (R02295, EC 2.4.2.1). Catalysed by purine-nucleoside phosphorylase: KKR91_05130.
* Deamino-NAD+ => Nicotinate D-ribonucleotide. Deamino-NAD+ + H2O <=> AMP + Nicotinate D-ribonucleotide (R03004, EC 3.6.1.22). Catalysed by NAD+ diphosphatase: nudC (KKR91_12655).
* Nicotinamide => Nicotinate. Nicotinamide + H2O <=> Nicotinate + Ammonia (R01268, EC 3.5.1.19). Catalysed by nicotinamidase/pyrazinamidase: KKR91_11815.
* NAD+ => Nicotinamide D-ribonucleotide. NAD+ + H2O <=> AMP + Nicotinamide D-ribonucleotide (R00103, EC 3.6.1.22). Catalysed by NAD+ diphosphatase: nudC.
* Nicotinamide D-ribonucleotide <=> NAD+. ATP + Nicotinamide D-ribonucleotide <=> Diphosphate + NAD+ (R00137, EC 2.7.7.1, 2.7.7.18). Catalysed by nicotinate-nucleotide adenylyltransferase: nadD; HTH-type transcriptional regulator, transcriptional repressor of NAD biosynthesis genes: KKR91_02555.
* NAD+ => NADP+. ATP + NAD+ <=> ADP + NADP+ (R00104, EC 2.7.1.23). Catalysed by NAD+ kinase: KKR91_06195.
* Nicotinamide D-ribonucleotide => Nicotinate D-ribonucleotide. Nicotinamide D-ribonucleotide + H2O <=> Nicotinate D-ribonucleotide + Ammonia (R02322, EC 3.5.1.42). Catalysed by nicotinamide-nucleotide amidase: KKR91_03970, KKR91_05850.
* Nicotinamide D-ribonucleotide => Nicotinamide-beta-riboside. Nicotinamide D-ribonucleotide + H2O <=> Nicotinamide-beta-riboside + Orthophosphate (R02323, EC 3.1.3.5). Catalysed by 5'-nucleotidase: KKR91_15415; 5'-nucleotidase: KKR91_00810.
* Nicotinamide-beta-riboside <=> Nicotinamide. Nicotinamide-beta-riboside + Orthophosphate <=> Nicotinamide + alpha-D-Ribose 1-phosphate (R02294, EC 2.4.2.1). Catalysed by purine-nucleoside phosphorylase: KKR91_05130.
* Nicotinamide-beta-riboside => Nicotinamide D-ribonucleotide. ATP + Nicotinamide-beta-riboside <=> ADP + Nicotinamide D-ribonucleotide (R02324, EC 2.7.1.22). Catalysed by HTH-type transcriptional regulator, transcriptional repressor of NAD biosynthesis genes: KKR91_02555.
